One subsystem of EMBL GEMs Anoxybacillus tepidamans PS2, a genome-scale metabolic model of Anoxybacillus tepidamans PS2: 10 reactions and 10 genes.
The model file names no subsystems; reactions are grouped by the subsystem or pathway that their identifiers have in BiGG, VMH, KEGG or MetaCyc, so a group may be only a fragment of its pathway.

reaction | equation | compartment | EC | gene rule | PMID
Alkaline phosphatase  Dihydroneopterin | 2-Amino-4-hydroxy-6-(erythro-1,2,3-trihydroxypropyl)dihydropteridine triphosphate + 3 H2O => Dihydroneopterin + 2 H+ + 3 Phosphate | cytosol | 3.1.3.1 | WP_027410022.1 | -
Dihydrofolate reductase | 7,8-Dihydrofolate + Nicotinamide adenine dinucleotide phosphate <=> Nicotinamide adenine dinucleotide phosphate - reduced + Folate | cytosol | - | WP_027409773.1 | -
Glycolaldehyde dehydrogenase | Glycolaldehyde + H2O + Nicotinamide adenine dinucleotide => Glycolate + 2 H+ + Nicotinamide adenine dinucleotide - reduced | cytosol | 1.2.1.21 | WP_027409080.1 or WP_027409160.1 | -
2-amino-4-hydroxy-6-hydroxymethyldihydropteridine diphosphokinase | ATP + 2 Amino 4 hydroxy 6 hydroxymethyl 7 8 dihydropteridine => AMP + H+ + 2 Amino 4 hydroxy 6 hydroxymethyl 7 8 dihydropteridine diphosphate | cytosol | - | WP_027410159.1 | -
Dihydropteroate synthase | 4-Aminobenzoate + 2 Amino 4 hydroxy 6 hydroxymethyl 7 8 dihydropteridine diphosphate => Dihydropteroate + Diphosphate | cytosol | 2.5.1.15 | WP_027410157.1 | -
Methylenetetrahydrofolate dehydrogenase (NADP) | 5,10-Methylenetetrahydrofolate + Nicotinamide adenine dinucleotide phosphate <=> 5,10-Methenyltetrahydrofolate + Nicotinamide adenine dinucleotide phosphate - reduced | cytosol | 1.5.1.5 | WP_027407745.1 | -
Methenyltetrahydrofolate cyclohydrolase | H2O + 5,10-Methenyltetrahydrofolate <=> 10-Formyltetrahydrofolate + H+ | cytosol | 3.5.4.9 | WP_027407745.1 or WP_027409785.1 | -
Formyltetrahydrofolate deformylase | 10-Formyltetrahydrofolate + H2O => Formate + H+ + 5,6,7,8-Tetrahydrofolate | cytosol | 3.5.1.10 | WP_027409347.1 | -
Formate-tetrahydrofolate ligase | ATP + Formate + 5,6,7,8-Tetrahydrofolate => 10-Formyltetrahydrofolate + ADP + Phosphate | cytosol | 6.3.4.3 | WP_027409785.1 | -
5 10 methylenetetrahydrofolatereductase  NADPH | 2 H+ + 5,10-Methylenetetrahydrofolate + Nicotinamide adenine dinucleotide phosphate - reduced => 5-Methyltetrahydrofolate + Nicotinamide adenine dinucleotide phosphate | cytosol | 1.5.1.20 | WP_027408968.1 | -

Subsystem: Folate Metabolism